RNA polymerase - Shouchella clausii
KEGG pathway bcl03020
Organism: Shouchella clausii (Prokaryotes > Bacteria > Bacilli > Shouchella)
Genes are placed on KEGG's reference pathway by orthology. The organism may not use every step.
Class: Genetic Information Processing > Transcription

[Genes]
rpoB (ABC0142): DNA-directed RNA polymerase beta subunit [K03043; EC 2.7.7.6]
rpoC (ABC0143): DNA-directed RNA polymerase beta' subunit [K03046; EC 2.7.7.6]
rpoA (ABC0177): DNA-directed RNA polymerase alpha subunit [K03040; EC 2.7.7.6]
ABC2321: DNA-directed RNA polymerase omega subunit [K03060; EC 2.7.7.6]
rpoE (ABC3887): DNA-directed RNA polymerase delta subunit [K03048]
